MapMan bin: Vesicle trafficking > exocytic trafficking > exocytosis regulation
Species: Glycine max
Database: MapMan bin assignment (PLAZA 5.0)
Identifier: 22.5.2
Parent bin: Vesicle trafficking > exocytic trafficking
Child terms with annotated genes: Vesicle trafficking > exocytic trafficking > exocytosis regulation > Exocyst-associated SCD complex (8); Vesicle trafficking > exocytic trafficking > exocytosis regulation > regulatory protein (SCAMP) (10); Vesicle trafficking > exocytic trafficking > exocytosis regulation > regulatory protein (NERD1) (2)

Vesicle trafficking > exocytic trafficking > exocytosis regulation > Exocyst-associated SCD complex (8):
- LOC100778326 (DENN domain and WD repeat-containing protein SCD1)
- LOC100779579 (coiled-coil domain-containing protein SCD2)
- LOC100795139 (coiled-coil domain-containing protein SCD2)
- LOC100798296 (coiled-coil domain-containing protein SCD2)
- LOC100805810 (coiled-coil domain-containing protein SCD2)
- LOC100818305 (DENN domain and WD repeat-containing protein SCD1)
- LOC100819816 (coiled-coil domain-containing protein SCD2)
- LOC102666442 (coiled-coil domain-containing protein SCD2)

Vesicle trafficking > exocytic trafficking > exocytosis regulation > regulatory protein (SCAMP) (10):
- LOC100806586 (secretory carrier-associated membrane protein 4-like)
- LOC100814913 (secretory carrier-associated membrane protein 1)
- LOC100815455 (putative secretory carrier-associated membrane protein 1-like)
- LOC100780723 (secretory carrier-associated membrane protein 4-like)
- LOC100777657 (secretory carrier-associated membrane protein)
- LOC100795535 (secretory carrier-associated membrane protein-like)
- LOC100812020 (secretory carrier-associated membrane protein 1)
- LOC100820206 (secretory carrier-associated membrane protein 1)
- Glyma.13G244600
- LOC100796729 (secretory carrier-associated membrane protein)

Vesicle trafficking > exocytic trafficking > exocytosis regulation > regulatory protein (NERD1) (2):
LOC100787497, LOC100789851
